EMBL GEMs Nonomuraea candida NRRL B 24552: Cell Envelope Biosynthesis
Organism: Nonomuraea candida NRRL B 24552
116 reactions and 60 genes.
The model file names no subsystems; reactions are grouped by the subsystem or pathway that their identifiers have in BiGG, VMH, KEGG or MetaCyc, so a group may be only a fragment of its pathway.

- Acetoacetyl-ACP + H+ + NADPH <-> (3R)-3-Hydroxyacyl-[acyl-carrier protein] + NADP+ in the cytosol. 3-oxoacyl-[acyl-carrier-protein] reductase (n-C4:0) (EC 1.1.1.100), encoded by WP_043613864.1 or WP_043625731.1 or WP_043628948.1 or WP_043631636.1 or WP_043640208.1 or WP_043640672.1.
- (3R)-3-Hydroxyacyl-[acyl-carrier protein] -> But-2-enoyl-[acyl-carrier protein] + H2O in the cytosol. 3-hydroxyacyl-[acyl-carrier-protein] dehydratase (n-C4:0) (EC 4.2.1.58), encoded by WP_043623364.1.
- But-2-enoyl-[acyl-carrier protein] + H+ + NADH -> Butyryl-ACP (n-C4:0ACP) + NAD+ in the cytosol. Enoyl-[acyl-carrier-protein] reductase (NADH) (n-C4:0) (EC 2.3.1.-), encoded by WP_043631668.1.
- Butyryl-ACP (n-C4:0ACP) + H+ + Malonyl-[acyl-carrier protein] -> 3-Oxohexanoyl-[acyl-carrier protein] + Acyl carrier protein + CO2 in the cytosol. 3-oxoacyl-[acyl-carrier-protein] synthase (n-C6:0) (EC 2.3.1.86), encoded by WP_043614467.1 or WP_043623361.1 or WP_043636266.1 or WP_084772937.1.
- 3-Oxohexanoyl-[acyl-carrier protein] + H+ + NADPH <-> (R)-3-Hydroxyhexanoyl-[acyl-carrier protein] + NADP+ in the cytosol. 3-oxoacyl-[acyl-carrier-protein] reductase (n-C6:0) (EC 2.3.1.86), encoded by WP_043613864.1 or WP_043625731.1 or WP_043628948.1 or WP_043631636.1 or WP_043640208.1 or WP_043640672.1.
- (R)-3-Hydroxyhexanoyl-[acyl-carrier protein] -> H2O + Trans-Hex-2-enoyl-[acyl-carrier protein] in the cytosol. 3-hydroxyacyl-[acyl-carrier-protein] dehydratase (n-C6:0) (EC 4.2.1.59), encoded by WP_043623364.1.
- H+ + NADH + Trans-Hex-2-enoyl-[acyl-carrier protein] -> Hexanoyl-ACP (n-C6:0ACP) + NAD+ in the cytosol. Enoyl-[acyl-carrier-protein] reductase (NADH) (n-C6:0) (EC 2.3.1.-), encoded by WP_043631668.1.
- H+ + Hexanoyl-ACP (n-C6:0ACP) + Malonyl-[acyl-carrier protein] -> 3-Oxooctanoyl-[acyl-carrier protein] + Acyl carrier protein + CO2 in the cytosol. 3-oxoacyl-[acyl-carrier-protein] synthase (n-C8:0) (EC 2.3.1.86), encoded by WP_043614467.1 or WP_043623361.1 or WP_043636266.1 or WP_084772937.1.
- 3-Oxooctanoyl-[acyl-carrier protein] + H+ + NADPH <-> (R)-3-Hydroxyoctanoyl-[acyl-carrier protein] + NADP+ in the cytosol. 3-oxoacyl-[acyl-carrier-protein] reductase (n-C8:0) (EC 2.3.1.86), encoded by WP_043613864.1 or WP_043625731.1 or WP_043628948.1 or WP_043631636.1 or WP_043640208.1 or WP_043640672.1.
- (R)-3-Hydroxyoctanoyl-[acyl-carrier protein] -> H2O + Trans-Oct-2-enoyl-[acyl-carrier protein] in the cytosol. 3-hydroxyacyl-[acyl-carrier-protein] dehydratase (n-C8:0) (EC 4.2.1.59), encoded by WP_043623364.1.
- H+ + NADH + Trans-Oct-2-enoyl-[acyl-carrier protein] -> NAD+ + Octanoyl-ACP (n-C8:0ACP) in the cytosol. Enoyl-[acyl-carrier-protein] reductase (NADH) (n-C8:0) (EC 2.3.1.-), encoded by WP_043631668.1.
- H+ + Malonyl-[acyl-carrier protein] + Octanoyl-ACP (n-C8:0ACP) -> 3-Oxodecanoyl-[acyl-carrier protein] + Acyl carrier protein + CO2 in the cytosol. 3-oxoacyl-[acyl-carrier-protein] synthase (n-C10:0) (EC 2.3.1.86), encoded by WP_043614467.1 or WP_043623361.1 or WP_043636266.1 or WP_084772937.1.
- 3-Oxodecanoyl-[acyl-carrier protein] + H+ + NADPH <-> (R)-3-Hydroxydecanoyl-[acyl-carrier protein] + NADP+ in the cytosol. 3-oxoacyl-[acyl-carrier-protein] reductase (n-C10:0) (EC 2.3.1.86), encoded by WP_043613864.1 or WP_043625731.1 or WP_043628948.1 or WP_043631636.1 or WP_043640208.1 or WP_043640672.1.
- (R)-3-Hydroxydecanoyl-[acyl-carrier protein] -> H2O + Trans-Dec-2-enoyl-[acyl-carrier protein] in the cytosol. 3-hydroxyacyl-[acyl-carrier-protein] dehydratase (n-C10:0) (EC 4.2.1.59), encoded by WP_043623364.1.
- H+ + NADH + Trans-Dec-2-enoyl-[acyl-carrier protein] -> Decanoyl-ACP (n-C10:0ACP) + NAD+ in the cytosol. Enoyl-[acyl-carrier-protein] reductase (NADH) (n-C10:0) (EC 2.3.1.-), encoded by WP_043631668.1.
- Decanoyl-ACP (n-C10:0ACP) + H+ + Malonyl-[acyl-carrier protein] -> 3-Oxododecanoyl-[acyl-carrier protein] + Acyl carrier protein + CO2 in the cytosol. 3-oxoacyl-[acyl-carrier-protein] synthase (n-C12:0) (EC 2.3.1.86), encoded by WP_043614467.1 or WP_043623361.1 or WP_043636266.1 or WP_084772937.1.
- 3-Oxododecanoyl-[acyl-carrier protein] + H+ + NADPH <-> (R)-3-Hydroxydodecanoyl-[acyl-carrier protein] + NADP+ in the cytosol. 3-oxoacyl-[acyl-carrier-protein] reductase (n-C12:0) (EC 2.3.1.86), encoded by WP_043613864.1 or WP_043625731.1 or WP_043628948.1 or WP_043631636.1 or WP_043640208.1 or WP_043640672.1.
- (R)-3-Hydroxydodecanoyl-[acyl-carrier protein] -> H2O + Trans-Dodec-2-enoyl-[acyl-carrier protein] in the cytosol. 3-hydroxyacyl-[acyl-carrier-protein] dehydratase (n-C12:0) (EC 4.2.1.59), encoded by WP_043623364.1.
- H+ + NADH + Trans-Dodec-2-enoyl-[acyl-carrier protein] -> Dodecanoyl-ACP (n-C12:0ACP) + NAD+ in the cytosol. Enoyl-[acyl-carrier-protein] reductase (NADH) (n-C12:0) (EC 2.3.1.-), encoded by WP_043631668.1.
- Dodecanoyl-ACP (n-C12:0ACP) + H+ + Malonyl-[acyl-carrier protein] -> 3-Oxotetradecanoyl-[acyl-carrier protein] + Acyl carrier protein + CO2 in the cytosol. 3-oxoacyl-[acyl-carrier-protein] synthase (n-C14:0) (EC 2.3.1.86), encoded by WP_043614467.1 or WP_043623361.1 or WP_043636266.1 or WP_084772937.1.
- 3-Oxotetradecanoyl-[acyl-carrier protein] + H+ + NADPH <-> (R)-3-Hydroxytetradecanoyl-[acyl-carrier protein] + NADP+ in the cytosol. 3-oxoacyl-[acyl-carrier-protein] reductase (n-C14:0) (EC 2.3.1.86), encoded by WP_043613864.1 or WP_043625731.1 or WP_043628948.1 or WP_043631636.1 or WP_043640208.1 or WP_043640672.1.
- (R)-3-Hydroxytetradecanoyl-[acyl-carrier protein] -> H2O + Trans-Tetradec-2-enoyl-[acyl-carrier protein] in the cytosol. 3-hydroxyacyl-[acyl-carrier-protein] dehydratase (n-C14:0) (EC 4.2.1.59), encoded by WP_043623364.1.
- H+ + NADH + Trans-Tetradec-2-enoyl-[acyl-carrier protein] -> Myristoyl-ACP (n-C14:0ACP) + NAD+ in the cytosol. Enoyl-[acyl-carrier-protein] reductase (NADH) (n-C14:0) (EC 2.3.1.-), encoded by WP_043631668.1.
- H+ + Malonyl-[acyl-carrier protein] + Myristoyl-ACP (n-C14:0ACP) -> 3-Oxohexadecanoyl-[acyl-carrier protein] + Acyl carrier protein + CO2 in the cytosol. 3-oxoacyl-[acyl-carrier-protein] synthase (n-C16:0) (EC 2.3.1.86), encoded by WP_043614467.1 or WP_043623361.1 or WP_043636266.1 or WP_084772937.1.
- 3-Oxohexadecanoyl-[acyl-carrier protein] + H+ + NADPH <-> R-3-hydroxypalmitoyl-[acyl-carrier protein] + NADP+ in the cytosol. 3-oxoacyl-[acyl-carrier-protein] reductase (n-C16:0) (EC 2.3.1.86), encoded by WP_043613864.1 or WP_043625731.1 or WP_043628948.1 or WP_043631636.1 or WP_043640208.1 or WP_043640672.1.
- R-3-hydroxypalmitoyl-[acyl-carrier protein] -> H2O + Trans-Hexadec-2-enoyl-[acyl-carrier protein] in the cytosol. 3-hydroxyacyl-[acyl-carrier-protein] dehydratase (n-C16:0) (EC 4.2.1.59), encoded by WP_043623364.1.
- H+ + NADH + Trans-Hexadec-2-enoyl-[acyl-carrier protein] -> NAD+ + Palmitoyl-ACP (n-C16:0ACP) in the cytosol. Enoyl-[acyl-carrier-protein] reductase (NADH) (n-C16:0) (EC 1.3.1.9), encoded by WP_043631668.1.
- H+ + Malonyl-[acyl-carrier protein] + Palmitoyl-ACP (n-C16:0ACP) -> 3-Oxooctadecanoyl-[acyl-carrier protein] + Acyl carrier protein + CO2 in the cytosol. 3-oxoacyl-[acyl-carrier-protein] synthase (n-C18:0) (EC 2.3.1.41), encoded by WP_043614467.1 or WP_043623361.1 or WP_043636266.1 or WP_084772937.1.
- 3-Oxooctadecanoyl-[acyl-carrier protein] + H+ + NADPH <-> (R)-3-Hydroxyoctadecanoyl-[acyl-carrier protein] + NADP+ in the cytosol. 3-oxoacyl-[acyl-carrier-protein] reductase (n-C18:0) (EC 1.1.1.100), encoded by WP_043613864.1 or WP_043625731.1 or WP_043628948.1 or WP_043631636.1 or WP_043640208.1 or WP_043640672.1.
- (R)-3-Hydroxyoctadecanoyl-[acyl-carrier protein] -> H2O + Trans-octadec-2-enoyl-[acyl-carrier protein] in the cytosol. 3-hydroxyacyl-[acyl-carrier-protein] dehydratase (n-C18:0) (EC 4.2.1.61), encoded by WP_043623364.1.
- H+ + NADH + Trans-octadec-2-enoyl-[acyl-carrier protein] -> NAD+ + Octadecanoyl-ACP (n-C18:0ACP) in the cytosol. Enoyl-[acyl-carrier-protein] reductase (NADH) (n-C18:0) (EC 1.3.1.9), encoded by WP_043631668.1.
- Acyl carrier protein + ATP + Tetradecanoate (n-C14:0) -> AMP + Myristoyl-ACP (n-C14:0ACP) + Diphosphate in the cytosol. Acyl-[acyl-carrier-protein] synthetase (n-C14:0) (EC 6.2.1.20), encoded by WP_043623677.1.
- Acyl carrier protein + ATP + Tetradecenoate (n-C14:1) -> AMP + Diphosphate + Cis-tetradec-7-enoyl-[acyl-carrier protein] (n-C14:1) in the cytosol. Acyl-[acyl-carrier-protein] synthetase  (n-C14:1) (EC 6.2.1.20), encoded by WP_043623677.1.
- H+ + Malonyl-[acyl-carrier protein] + Cis-tetradec-7-enoyl-[acyl-carrier protein] (n-C14:1) -> 3-oxo-cis-palm-9-eoyl-[acyl-carrier protein] + Acyl carrier protein + CO2 in the cytosol. 3-oxoacyl-[acyl-carrier-protein] synthase (n-C16:1) (EC 2.3.1.41), encoded by WP_043614467.1 or WP_043623361.1 or WP_043636266.1 or WP_084772937.1.
- 3-oxo-cis-palm-9-eoyl-[acyl-carrier protein] + H+ + NADPH -> (R)-3-hydroxy-cis-palm-9-eoyl-[acyl-carrier protein] + NADP+ in the cytosol. 3-oxoacyl-[acyl-carrier-protein] reductase (n-C16:1) (EC 1.1.1.100), encoded by WP_043613864.1 or WP_043625731.1 or WP_043628948.1 or WP_043631636.1 or WP_043640208.1 or WP_043640672.1.
- (R)-3-hydroxy-cis-palm-9-eoyl-[acyl-carrier protein] -> H2O + Trans-3-cis-9-palmitoleoyl-[acyl-carrier protein] in the cytosol. 3-hydroxyacyl-[acyl-carrier-protein] dehydratase (n-C16:1) (EC 4.2.1.61), encoded by WP_043623364.1.
- H+ + NADH + Trans-3-cis-9-palmitoleoyl-[acyl-carrier protein] -> Cis-hexadec-9-enoyl-[acyl-carrier protein] (n-C16:1) + NAD+ in the cytosol. Enoyl-[acyl-carrier-protein] reductase (NADH) (n-C16:1) (EC 1.3.1.9), encoded by WP_043631668.1.
- H+ + Cis-hexadec-9-enoyl-[acyl-carrier protein] (n-C16:1) + Malonyl-[acyl-carrier protein] -> 3-oxo-cis-vacc-11-enoyl-[acyl-carrier protein] + Acyl carrier protein + CO2 in the cytosol. 3-oxoacyl-[acyl-carrier-protein] synthase (n-C18:1) (EC 2.3.1.179), encoded by WP_043614467.1 or WP_043623361.1 or WP_043636266.1 or WP_084772937.1.
- 3-oxo-cis-vacc-11-enoyl-[acyl-carrier protein] + H+ + NADPH -> (R)-3-hydroxy-cis-vacc-11-enoyl-[acyl-carrier protein] + NADP+ in the cytosol. 3-oxoacyl-[acyl-carrier-protein] reductase (n-C18:1) (EC 1.1.1.100), encoded by WP_043613864.1 or WP_043625731.1 or WP_043628948.1 or WP_043631636.1 or WP_043640208.1 or WP_043640672.1.
- (R)-3-hydroxy-cis-vacc-11-enoyl-[acyl-carrier protein] -> H2O + Trans-3-cis-11-vacceoyl-[acyl-carrier protein] in the cytosol. 3-hydroxyacyl-[acyl-carrier-protein] dehydratase (n-C18:1) (EC 4.2.1.61), encoded by WP_043623364.1.
- H+ + NADH + Trans-3-cis-11-vacceoyl-[acyl-carrier protein] -> NAD+ + Cis-octadec-11-enoyl-[acyl-carrier protein] (n-C18:1) in the cytosol. Enoyl-[acyl-carrier-protein] reductase (NADH) (n-C18:1) (EC 1.3.1.9), encoded by WP_043631668.1.
- Acyl carrier protein + ATP + Hexadecanoate (n-C16:0) -> AMP + Palmitoyl-ACP (n-C16:0ACP) + Diphosphate in the cytosol. Acyl-[acyl-carrier-protein] synthetase  (n-C16:0) (EC 6.2.1.20), encoded by WP_043623677.1.
- Acyl carrier protein + ATP + Hexadecenoate (n-C16:1) -> AMP + Cis-hexadec-9-enoyl-[acyl-carrier protein] (n-C16:1) + Diphosphate in the cytosol. Acyl-[acyl-carrier-protein] synthetase  (n-C16:1), encoded by WP_043623677.1.
- Acyl carrier protein + ATP + Octadecenoate (n-C18:1) -> AMP + Cis-octadec-11-enoyl-[acyl-carrier protein] (n-C18:1) + Diphosphate in the cytosol. Acyl-[acyl-carrier-protein] synthetase  (n-C18:1), encoded by WP_043623677.1.
- Acyl carrier protein + ATP + Octadecanoate (n-C18:0) -> AMP + Octadecanoyl-ACP (n-C18:0ACP) + Diphosphate in the cytosol. Acyl-[acyl-carrier-protein] synthetase  (n-C18:0) (EC 6.2.1.20), encoded by WP_043623677.1.
- Acyl carrier protein + ATP + Dodecanoate (n-C12:0) -> AMP + Dodecanoyl-ACP (n-C12:0ACP) + Diphosphate in the cytosol. Acyl-[acyl-carrier-protein] synthetase  (n-C12:0) (EC 6.2.1.), encoded by WP_043623677.1.
- Acyl carrier protein + ATP + Decanoate (n-C10:0) -> AMP + Decanoyl-ACP (n-C10:0ACP) + Diphosphate in the cytosol. Acyl-[acyl-carrier-protein] synthetase  (n-C10:0) (EC 6.2.1.20), encoded by WP_043623677.1.
- Acyl carrier protein + ATP + Octanoate (n-C8:0) -> AMP + Octanoyl-ACP (n-C8:0ACP) + Diphosphate in the cytosol. Acyl-[acyl-carrier-protein] synthetase  (n-C8:0) (EC 6.2.1.), encoded by WP_043623677.1.
- Trans-Dec-2-enoyl-[acyl-carrier protein] <-> Cis-dec-3-enoyl-[acyl-carrier protein] (n-C10:1) in the cytosol. Trans-2-decenoyl-ACP isomerase, no gene assigned.
- Cis-dec-3-enoyl-[acyl-carrier protein] (n-C10:1) + H+ + Malonyl-[acyl-carrier protein] -> 3-oxo-cis-dodec-5-enoyl-[acyl-carrier protein] + Acyl carrier protein + CO2 in the cytosol. 3-oxoacyl-[acyl-carrier-protein] synthase (n-C12:1) (EC 2.3.1.41), encoded by WP_043614467.1 or WP_043623361.1 or WP_043636266.1 or WP_084772937.1.
- 3-oxo-cis-dodec-5-enoyl-[acyl-carrier protein] + H+ + NADPH -> (R)-3-hydroxy-cis-dodec-5-enoyl-[acyl-carrier protein] + NADP+ in the cytosol. 3-oxoacyl-[acyl-carrier-protein] reductase (n-C12:1) (EC 1.1.1.100), encoded by WP_043613864.1 or WP_043625731.1 or WP_043628948.1 or WP_043631636.1 or WP_043640208.1 or WP_043640672.1.
- (R)-3-hydroxy-cis-dodec-5-enoyl-[acyl-carrier protein] -> H2O + Trans-3-cis-5-dodecenoyl-[acyl-carrier protein] in the cytosol. 3-hydroxyacyl-[acyl-carrier-protein] dehydratase (n-C12:1) (EC 4.2.1.61), encoded by WP_043623364.1.
- H+ + NADH + Trans-3-cis-5-dodecenoyl-[acyl-carrier protein] -> Cis-dodec-5-enoyl-[acyl-carrier protein] (n-C12:1) + NAD+ in the cytosol. Enoyl-[acyl-carrier-protein] reductase (NADH) (n-C12:1) (EC 1.3.1.9), encoded by WP_043631668.1.
- Cis-dodec-5-enoyl-[acyl-carrier protein] (n-C12:1) + H+ + Malonyl-[acyl-carrier protein] -> 3-oxo-cis-myristol-7-eoyl-[acyl-carrier protein] + Acyl carrier protein + CO2 in the cytosol. 3-oxoacyl-[acyl-carrier-protein] synthase (n-C14:1) (EC 2.3.1.41), encoded by WP_043614467.1 or WP_043623361.1 or WP_043636266.1 or WP_084772937.1.
- 3-oxo-cis-myristol-7-eoyl-[acyl-carrier protein] + H+ + NADPH -> (R)-3-hydroxy-cis-myristol-7-eoyl-[acyl-carrier protein] + NADP+ in the cytosol. 3-oxoacyl-[acyl-carrier-protein] reductase (n-C14:1) (EC 1.1.1.100), encoded by WP_043613864.1 or WP_043625731.1 or WP_043628948.1 or WP_043631636.1 or WP_043640208.1 or WP_043640672.1.
- (R)-3-hydroxy-cis-myristol-7-eoyl-[acyl-carrier protein] -> H2O + Trans-3-cis-7-myristoleoyl-[acyl-carrier protein] in the cytosol. 3-hydroxyacyl-[acyl-carrier-protein] dehydratase (n-C14:1) (EC 4.2.1.61), encoded by WP_043623364.1.
- H+ + NADH + Trans-3-cis-7-myristoleoyl-[acyl-carrier protein] -> NAD+ + Cis-tetradec-7-enoyl-[acyl-carrier protein] (n-C14:1) in the cytosol. Enoyl-[acyl-carrier-protein] reductase (NADH) (n-C14:1) (EC 1.3.1.9), encoded by WP_043631668.1.
- 2 D-Alanine + ATP <-> ADP + D-Alanyl-D-alanine + H+ + Phosphate in the cytosol. D-alanine-D-alanine ligase (reversible) (EC 6.3.2.4), encoded by WP_043614919.1 or WP_043618351.1 or WP_043634274.1 or WP_084774520.1.
- D-Alanyl-D-alanine + ATP + UDP-N-acetylmuramoyl-L-alanyl-D-gamma-glutamyl-meso-2,6-diaminopimelate -> ADP + H+ + Phosphate + UDP-N-acetylmuramoyl-L-alanyl-D-glutamyl-meso-2,6-diaminopimeloyl-D-alanyl-D-alanine in the cytosol. UDP-N-acetylmuramoyl-L-alanyl-D-glutamyl-meso-2,6-diaminopimeloyl-D-alanyl-D-alanine synthetase (EC 6.3.2.10), encoded by WP_043634271.1.
- Undecaprenyl phosphate + UDP-N-acetylmuramoyl-L-alanyl-D-glutamyl-meso-2,6-diaminopimeloyl-D-alanyl-D-alanine -> Undecaprenyl-diphospho-N-acetylmuramoyl-L-alanyl-D-glutamyl-meso-2,6-diaminopimeloyl-D-alanyl-D-alanine + UMP in the cytosol. Phospho-N-acetylmuramoyl-pentapeptide-transferase (meso-2,6-diaminopimelate) (EC 2.7.8.13), encoded by WP_043638693.1.
- UDP-N-acetyl-D-glucosamine + Undecaprenyl-diphospho-N-acetylmuramoyl-L-alanyl-D-glutamyl-meso-2,6-diaminopimeloyl-D-alanyl-D-alanine -> H+ + Undecaprenyl-diphospho-N-acetylmuramoyl-(N-acetylglucosamine)-L-ala-D-glu-meso-2,6-diaminopimeloyl-D-ala-D-ala + UDP in the cytosol. UDP-N-acetylglucosamine-N-acetylmuramyl-(pentapeptide)pyrophosphoryl-undecaprenol N-acetylglucosamine transferase (EC 2.4.1.227), encoded by WP_043617100.1 or WP_043639708.1.
- ATP [cytosol] + CoA [cytosol] + Decanoate (n-C10:0) [periplasm] + H+ [periplasm] -> AMP [cytosol] + Decanoyl-CoA (n-C10:0CoA) [cytosol] + H+ [cytosol] + Diphosphate [cytosol]. Fatty-acid-CoA ligase (decanoate transport via vectoral Co-A coupling), encoded by WP_043622156.1 or WP_043641166.1 or WP_052422753.1 or WP_084772667.1 or WP_084772982.1 or WP_084774097.1.
- Decanoyl-CoA (n-C10:0CoA) + H2O -> CoA + Decanoate (n-C10:0) + H+ in the cytosol. Fatty-acid-CoA thioesterase (decanoate) (EC 3.1.2.2), encoded by WP_043630548.1.
- ATP [cytosol] + CoA [cytosol] + Dodecanoate (n-C12:0) [periplasm] + H+ [periplasm] -> AMP [cytosol] + Dodecanoyl-CoA (n-C12:0CoA) [cytosol] + H+ [cytosol] + Diphosphate [cytosol]. Fatty-acid-CoA ligase (dodecanoate transport via vectoral Co-A coupling), encoded by WP_043622156.1 or WP_043641166.1 or WP_052422753.1 or WP_084772667.1 or WP_084772982.1 or WP_084774097.1.
- Dodecanoyl-CoA (n-C12:0CoA) + H2O -> CoA + Dodecanoate (n-C12:0) + H+ in the cytosol. Fatty-acid-CoA thioesterase (dodecanoate) (EC 3.1.2.2), encoded by WP_043630548.1.
- ATP [cytosol] + CoA [cytosol] + H+ [periplasm] + Tetradecanoate (n-C14:0) [periplasm] -> AMP [cytosol] + H+ [cytosol] + Diphosphate [cytosol] + Tetradecanoyl-CoA (n-C14:0CoA) [cytosol]. Fatty-acid-CoA ligase (tetradecanoate transport via vectoral Co-A coupling), encoded by WP_043622156.1 or WP_043641166.1 or WP_052422753.1 or WP_084772667.1 or WP_084772982.1 or WP_084774097.1.
- H2O + Tetradecanoyl-CoA (n-C14:0CoA) -> CoA + H+ + Tetradecanoate (n-C14:0) in the cytosol. Fatty-acid-CoA thioesterase (tetradecanoate) (EC 3.1.2.2), encoded by WP_043630548.1.
- ATP [cytosol] + CoA [cytosol] + H+ [periplasm] + Tetradecenoate (n-C14:1) [periplasm] -> AMP [cytosol] + H+ [cytosol] + Diphosphate [cytosol] + Tetradecenoyl-CoA (n-C14:1CoA) [cytosol]. Fatty-acid-CoA ligase (tetradecenoate transport via vectoral Co-A coupling), encoded by WP_043622156.1 or WP_043641166.1 or WP_052422753.1 or WP_084772667.1 or WP_084772982.1.
- H2O + Tetradecenoyl-CoA (n-C14:1CoA) -> CoA + H+ + Tetradecenoate (n-C14:1) in the cytosol. Fatty-acid-CoA thioesterase (tetradecenoate), encoded by WP_043630548.1.
- ATP [cytosol] + CoA [cytosol] + H+ [periplasm] + Hexadecanoate (n-C16:0) [periplasm] -> AMP [cytosol] + H+ [cytosol] + Palmitoyl-CoA (n-C16:0CoA) [cytosol] + Diphosphate [cytosol]. Fatty-acid-CoA ligase (hexadecanoate transport via vectoral Co-A coupling), encoded by WP_043622156.1 or WP_043641166.1 or WP_052422753.1 or WP_084772667.1 or WP_084772982.1 or WP_084774097.1.
- H2O + Palmitoyl-CoA (n-C16:0CoA) -> CoA + H+ + Hexadecanoate (n-C16:0) in the cytosol. Fatty-acid-CoA thioesterase (hexadecanoate) (EC 3.1.2.22), encoded by WP_043630548.1.
- ATP [cytosol] + CoA [cytosol] + H+ [periplasm] + Hexadecenoate (n-C16:1) [periplasm] -> AMP [cytosol] + H+ [cytosol] + Hexadecenoyl-CoA (n-C16:1CoA) [cytosol] + Diphosphate [cytosol]. Fatty-acid-CoA ligase (hexadecenoate transport via vectoral Co-A coupling), encoded by WP_043622156.1 or WP_043641166.1 or WP_052422753.1 or WP_084772667.1 or WP_084772982.1.
- H2O + Hexadecenoyl-CoA (n-C16:1CoA) -> CoA + H+ + Hexadecenoate (n-C16:1) in the cytosol. Fatty-acid-CoA thioesterase (hexadecenoate), encoded by WP_043630548.1.
- ATP [cytosol] + CoA [cytosol] + H+ [periplasm] + Octadecanoate (n-C18:0) [periplasm] -> AMP [cytosol] + H+ [cytosol] + Diphosphate [cytosol] + Stearoyl-CoA (n-C18:0CoA) [cytosol]. Fatty-acid-CoA ligase (octadecanoate transport via vectoral Co-A coupling), encoded by WP_043622156.1 or WP_043641166.1 or WP_052422753.1 or WP_084772667.1 or WP_084772982.1.
- H2O + Stearoyl-CoA (n-C18:0CoA) -> CoA + H+ + Octadecanoate (n-C18:0) in the cytosol. Fatty-acid-CoA thioesterase (octadecanoate) (EC 3.1.2.2), encoded by WP_043630548.1.
- ATP [cytosol] + CoA [cytosol] + H+ [periplasm] + Octadecenoate (n-C18:1) [periplasm] -> AMP [cytosol] + H+ [cytosol] + Octadecenoyl-CoA (n-C18:1CoA) [cytosol] + Diphosphate [cytosol]. Fatty-acid-CoA ligase (octadecenoate transport via vectoral Co-A coupling), encoded by WP_043622156.1 or WP_043641166.1 or WP_052422753.1 or WP_084772667.1 or WP_084772982.1.
- H2O + Octadecenoyl-CoA (n-C18:1CoA) -> CoA + H+ + Octadecenoate (n-C18:1) in the cytosol. Fatty-acid-CoA thioesterase (octadecenoate), encoded by WP_043630548.1.
- ATP [cytosol] + CoA [cytosol] + H+ [periplasm] + Hexanoate (n-C6:0) [periplasm] -> AMP [cytosol] + H+ [cytosol] + Hexanoyl-CoA (n-C6:0CoA) [cytosol] + Diphosphate [cytosol]. Fatty-acid-CoA ligase (hexanoate transport via vectoral Co-A coupling), encoded by WP_043622156.1 or WP_043641166.1 or WP_052422753.1 or WP_084772667.1 or WP_084772982.1 or WP_084774097.1.
- H2O + Hexanoyl-CoA (n-C6:0CoA) -> CoA + H+ + Hexanoate (n-C6:0) in the cytosol. Fatty-acid-CoA thioesterase (hexanoate), encoded by WP_043630548.1.
- ATP [cytosol] + CoA [cytosol] + H+ [periplasm] + Octanoate (n-C8:0) [periplasm] -> AMP [cytosol] + H+ [cytosol] + Octanoyl-CoA (n-C8:0CoA) [cytosol] + Diphosphate [cytosol]. Fatty-acid-CoA ligase (octanoate transport via vectoral Co-A coupling), encoded by WP_043622156.1 or WP_043641166.1 or WP_052422753.1 or WP_084772667.1 or WP_084772982.1 or WP_084774097.1.
- H2O + Octanoyl-CoA (n-C8:0CoA) -> CoA + H+ + Octanoate (n-C8:0) in the cytosol. Fatty-acid-CoA thioesterase (octanoate), encoded by WP_043630548.1.
- Acetyl-CoA + D-Glucosamine 1-phosphate -> N-Acetyl-D-glucosamine 1-phosphate + CoA + H+ in the cytosol. Glucosamine-1-phosphate N-acetyltransferase (EC 2.3.1.157), encoded by WP_043628697.1.
- N-Acetyl-D-glucosamine 1-phosphate + H+ + UTP -> Diphosphate + UDP-N-acetyl-D-glucosamine in the cytosol. UDP-N-acetylglucosamine diphosphorylase (EC 2.7.7.23), encoded by WP_043628697.1.
- Phosphoenolpyruvate + UDP-N-acetyl-D-glucosamine -> Phosphate + UDP-N-acetyl-3-O-(1-carboxyvinyl)-D-glucosamine in the cytosol. UDP-N-acetylglucosamine 1-carboxyvinyltransferase (EC 2.5.1.7), encoded by WP_043619618.1 or WP_043626404.1 or WP_043639729.1.
- H+ + NADPH + UDP-N-acetyl-3-O-(1-carboxyvinyl)-D-glucosamine -> NADP+ + UDP-N-acetylmuramate in the cytosol. UDP-N-acetylenolpyruvoylglucosamine reductase (EC 1.3.1.98), encoded by WP_043625223.1.
- L-Alanine + ATP + UDP-N-acetylmuramate -> ADP + H+ + Phosphate + UDP-N-acetylmuramoyl-L-alanine in the cytosol. UDP-N-acetylmuramoyl-L-alanine synthetase (EC 6.3.2.8), encoded by WP_043638697.1.
- ATP + D-Glutamate + UDP-N-acetylmuramoyl-L-alanine -> ADP + H+ + Phosphate + UDP-N-acetylmuramoyl-L-alanyl-D-glutamate in the cytosol. UDP-N-acetylmuramoyl-L-alanyl-D-glutamate synthetase (EC 6.3.2.9), no gene assigned.
- Meso-2,6-Diaminoheptanedioate + ATP + UDP-N-acetylmuramoyl-L-alanyl-D-glutamate -> ADP + H+ + Phosphate + UDP-N-acetylmuramoyl-L-alanyl-D-gamma-glutamyl-meso-2,6-diaminopimelate in the cytosol. UDP-N-acetylmuramoyl-L-alanyl-D-glutamyl-meso-2,6-diaminopimelate synthetase (EC 6.3.2.13), encoded by WP_043624954.1 or WP_043638686.1.
- CTP + D-Glucose 1-phosphate + H+ <-> Diphosphate + CDP-glucose in the cytosol. Alpha-D-glucose cytidylyltransferase (EC 2.7.7.33), encoded by WP_043630982.1.
- CDP-glucose -> H2O + CDP-4-dehydro-6-deoxy-D-glucose in the cytosol. CDP glucose 4 6 dehydratase (EC 4.2.1.45), no gene assigned.
- H+ + NADH + CDP-4-dehydro-6-deoxy-D-glucose -> H2O + NAD+ + CDP-4-dehydro-3-6-dideoxy-D-glucose in the cytosol. CDP 4 dehydro 6 deoxyglucose reductase, no gene assigned.
- H+ + NADH + CDP-4-dehydro-3-6-dideoxy-D-glucose -> NAD+ + CDP-abequose in the cytosol. CDP abequose synthase, no gene assigned.
- DTTP + D-Glucose 1-phosphate + H+ -> DTDPglucose + Diphosphate in the cytosol. Glucose-1-phosphate thymidylyltransferase (EC 2.7.7.24), encoded by WP_043630982.1.
- DTDPglucose -> DTDP-4-dehydro-6-deoxy-D-glucose + H2O in the cytosol. DTDPglucose 4,6-dehydratase (EC 4.2.1.46), encoded by WP_043617781.1 or WP_043630976.1.
- DTDP-4-dehydro-6-deoxy-D-glucose -> DTDP-4-dehydro-6-deoxy-L-mannose in the cytosol. DTDP-4-dehydrorhamnose 3,5-epimerase (EC 5.1.3.13), encoded by WP_043630978.1 or WP_043631005.1.
- DTDP-4-dehydro-6-deoxy-L-mannose + H+ + NADPH -> DTDP-L-rhamnose + NADP+ in the cytosol. DTDP-4-dehydrorhamnose reductase (EC 1.1.1.133), encoded by WP_052423646.1.
- D-Glucose 1-phosphate + H+ + UTP -> Diphosphate + UDPglucose in the cytosol. UTP-glucose-1-phosphate uridylyltransferase (irreversible) (EC 2.7.7.9), encoded by WP_043628592.1 or WP_043630973.1 or WP_043631161.1.
- H2O + 2 NAD+ + UDPglucose -> 3 H+ + 2 NADH + UDP-D-glucuronate in the cytosol. UDPglucose 6-dehydrogenase (EC 1.1.1.22), encoded by WP_043619635.1 or WP_043620213.1 or WP_043620805.1.
- D-Fructose 6-phosphate + L-Glutamine -> D-Glucosamine 6-phosphate + L-Glutamate in the cytosol. Glutamine-fructose-6-phosphate transaminase (EC 2.6.1.16), encoded by WP_043615992.1 or WP_043620579.1 or WP_043634684.1.
- D-Glucosamine 1-phosphate <-> D-Glucosamine 6-phosphate in the cytosol. Phosphoglucosamine mutase (EC 5.4.2.10), no gene assigned.
- D-Glutamate <-> L-Glutamate in the cytosol. Glutamate racemase (EC 5.1.1.3), encoded by WP_043616144.1.
- GDP + H+ + D-Mannose 1-phosphate -> GDP-D-mannose + Phosphate in the cytosol. Mannose-1-phosphate guanylyltransferase (GDP) (EC 2.7.7.22), encoded by WP_043620696.1 or WP_043623247.1.
- GDP-D-mannose + H2O -> GDP + H+ + D-Mannose in the cytosol. GDP-mannose mannosyl hydrolase, no gene assigned.
- H2O + Two linked disacharide pentapeptide and tripeptide murein units (uncrosslinked, middle of chain) -> D-Alanine + Two linked disacharide tetrapeptide and tripeptide murein units (uncrosslinked, middle of chain) in the extracellular space. Murein D,D-carboxypeptidase (murein5p3p) (periplasm) (EC 3.4.16.4), encoded by WP_052423573.1.
- H2O + 1D-myo-Inositol 1-phosphate -> Myo-Inositol + Phosphate in the cytosol. Myo-inositol 1-phosphatase (EC 3.1.3.25), encoded by WP_043614154.1 or WP_043625086.1 or WP_043638863.1.
- 2 Undecaprenyl-diphospho-N-acetylmuramoyl-(N-acetylglucosamine)-L-ala-D-glu-meso-2,6-diaminopimeloyl-D-ala-D-ala -> 2 H+ + Two linked disacharide pentapeptide murein units (uncrosslinked, middle of chain) + 2 Undecaprenyl diphosphate in the extracellular space. Murein polymerizing transglycosylase, encoded by WP_084772111.1.
- Two linked disacharide pentapeptide murein units (uncrosslinked, middle of chain) -> D-Alanine + Two disacharide linked murein units, pentapeptide crosslinked tetrapeptide (A2pm->D-ala) (middle of chain) in the extracellular space. Murein crosslinking transpeptidase 1A:(A2pm->D-ala) (periplasm), encoded by WP_084772111.1.
- H2O + Two disacharide linked murein units, pentapeptide crosslinked tetrapeptide (A2pm->D-ala) (middle of chain) -> D-Alanine + Two disacharide linked murein units, tetrapeptide corsslinked tetrapeptide (A2pm->D-ala) (middle of chain) in the extracellular space. Murein D,D-carboxypeptidase (murein5px4p) (periplasm) (EC 3.4.16.4), encoded by WP_052423573.1.
- Two linked disacharide pentapeptide murein units (uncrosslinked, middle of chain) -> D-Alanyl-D-alanine + Two disacharide linked murein units, pentapeptide corsslinked tripeptide (A2pm->A2pm) (middle of chain) in the extracellular space. Murein crosslinking transpeptidase 1B:(A2pm->A2pm) (periplasm), encoded by WP_084772111.1.
- H2O + Two linked disacharide pentapeptide murein units (uncrosslinked, middle of chain) -> D-Alanine + Two linked disacharide pentapeptide and tetrapeptide murein units (uncrosslinked, middle of chain) in the extracellular space. Murein D,D-carboxypeptidase (murein5p5p) (periplasm) (EC 3.4.16.4), encoded by WP_052423573.1.
- H2O + Two linked disacharide pentapeptide and tetrapeptide murein units (uncrosslinked, middle of chain) -> D-Alanine + Two linked disacharide tetrapeptide murein units (uncrosslinked, middle of chain) in the extracellular space. Murein D,D-carboxypeptidase (murein5p4p) (periplasm) (EC 3.4.16.4), encoded by WP_052423573.1.
- Two linked disacharide pentapeptide murein units (uncrosslinked, middle of chain) + Undecaprenyl-diphospho-N-acetylmuramoyl-(N-acetylglucosamine)-L-ala-D-glu-meso-2,6-diaminopimeloyl-D-ala-D-ala -> H+ + Three linked disacharide pentapeptide murein units (uncrosslinked, middle of chain) + Undecaprenyl diphosphate in the extracellular space. Murein polymerizing transglycosylase 2 (three linked units), encoded by WP_084772111.1.
- Three linked disacharide pentapeptide murein units (uncrosslinked, middle of chain) -> 2 D-Alanine + Three disacharide linked murein units (pentapeptide crosslinked tetrapeptide (A2pm->D-ala) tetrapeptide corsslinked tetrapeptide (A2pm->D-ala)) (middle of chain) in the extracellular space. Murein crosslinking transpeptidase 1A:(A2pm->D-ala) (periplasm), encoded by WP_084772111.1.
- H2O + Three disacharide linked murein units (pentapeptide crosslinked tetrapeptide (A2pm->D-ala) tetrapeptide corsslinked tetrapeptide (A2pm->D-ala)) (middle of chain) -> D-Alanine + Three disacharide linked murein units (tetrapeptide crosslinked tetrapeptide (A2pm->D-ala) & tetrapeptide corsslinked tetrapeptide (A2pm->D-ala)) (middle of chain) in the extracellular space. Murein D,D-carboxypeptidase (murein5px4px4p) (periplasm) (EC 3.4.16.4), encoded by WP_052423573.1.
- Acetyl-CoA + Undecaprenyl diphosphate galactose-rhamnose-mannose-abequose -> CoA + Undecaprenyl diphosphate galactose-rhamnose-mannose-abequose-acetyl in the cytosol. O-antigen Acetyl-Transferase, no gene assigned.
- H2O + Undecaprenyl diphosphate -> H+ + Phosphate + Undecaprenyl phosphate in the cytosol. Undecaprenyl-diphosphatase, encoded by WP_063765309.1.